Organism: Pisum sativum
Source: MapMan bin assignment (PLAZA 5.0)

Genes assigned to this bin (1):
- Psat1g069760

MapMan bin: Multi-process regulation > SnRK1-kinase regulatory system > SnRK1 protein kinase complex > catalytic subunit alpha
Identifier: 27.3.1.1
Parent bin: Multi-process regulation > SnRK1-kinase regulatory system > SnRK1 protein kinase complex
